D-Amino acid metabolism - Saxibacter everestensis
KEGG pathway sevr00470
Organism: Saxibacter everestensis (Prokaryotes > Bacteria > Actinomycetota > Saxibacter)
Genes are placed on KEGG's reference pathway by orthology. The organism may not use every step.
Class: Metabolism > Metabolism of other amino acids

Hydroxyproline degradation, trans-4-hydroxy-L-proline => 2-oxoglutarate (module M00948, partly present)
Step 1: Hydroxyproline <=> cis-4-Hydroxy-D-proline. Reaction R03296. No gene is listed for this step.
Step 2: cis-4-Hydroxy-D-proline => 1-Pyrroline-4-hydroxy-2-carboxylate. cis-4-Hydroxy-D-proline + Acceptor <=> 1-Pyrroline-4-hydroxy-2-carboxylate + Reduced acceptor (R11428, EC 1.5.99.-). Catalysed by D-hydroxyproline dehydrogenase subunit beta: LWF01_16045; D-hydroxyproline dehydrogenase subunit alpha: LWF01_16035.
Step 3: 1-Pyrroline-4-hydroxy-2-carboxylate => 2,5-Dioxopentanoate. 1-Pyrroline-4-hydroxy-2-carboxylate + H2O <=> 2,5-Dioxopentanoate + Ammonia (R02280, EC 3.5.4.22). Catalysed by 1-pyrroline-4-hydroxy-2-carboxylate deaminase: LWF01_16030.
Step 4: 2,5-Dioxopentanoate => 2-Oxoglutarate. 2,5-Dioxopentanoate + NADP+ + H2O <=> 2-Oxoglutarate + NADPH + H+ (R00264, EC 1.2.1.26). Catalysed by 2,5-dioxopentanoate dehydrogenase: LWF01_16050.

Further reactions
D-Arginine => D-Ornithine. D-Arginine + H2O <=> D-Ornithine + Urea (R02458, EC 3.5.3.10). Catalysed by guanidinobutyrase / D-arginase: speB (LWF01_13595).
L-Arginine <=> D-Arginine (R00567, EC 5.1.1.10). Catalysed by amino-acid racemase: LWF01_19080.
L-Alanine <=> D-Alanine (R00401, EC 5.1.1.1). Catalysed by alanine racemase: alr (LWF01_03790).
D-Alanine => D-Alanyl-D-alanine. ATP + 2 D-Alanine <=> ADP + Orthophosphate + D-Alanyl-D-alanine (R01150, EC 6.3.2.4). Catalysed by D-alanine-D-alanine ligase: LWF01_04560, LWF01_17130.
L-Glutamine <=> D-Glutamine (R00579, EC 5.1.1.10). Catalysed by amino-acid racemase: LWF01_19080.
D-Glutamine => D-Glutamate. D-Glutamine + H2O <=> D-Glutamate + Ammonia (R01579, EC 3.5.1.2). Catalysed by phosphoribosylformylglycinamidine synthase subunit PurQ / glutaminase: purQ (LWF01_01235).
D-Glutamate => UDP-N-acetylmuramoyl-L-alanyl-D-glutamate. ATP + UDP-N-acetylmuramoyl-L-alanine + D-Glutamate <=> ADP + Orthophosphate + UDP-N-acetylmuramoyl-L-alanyl-D-glutamate (R02783, EC 6.3.2.9). Catalysed by UDP-N-acetylmuramoylalanine--D-glutamate ligase: murD (LWF01_05955).
L-Glutamate <=> D-Glutamate (R00260, EC 5.1.1.3). Catalysed by glutamate racemase: murI (LWF01_11720).
L-Serine <=> D-Serine (R00589, EC 5.1.1.10). Catalysed by amino-acid racemase: LWF01_19080.
L-Ornithine <=> D-Ornithine (R00672, EC 5.1.1.10). Catalysed by amino-acid racemase: LWF01_19080.
L-Cysteine <=> D-Cysteine (R00903, EC 5.1.1.10). Catalysed by amino-acid racemase: LWF01_19080.
L-Proline <=> D-Proline (R01255, EC 5.1.1.4). Catalysed by proline racemase: LWF01_15995, LWF01_16025.
LL-2,6-Diaminoheptanedioate <=> meso-2,6-Diaminoheptanedioate (R02735, EC 5.1.1.7). Catalysed by diaminopimelate epimerase: dapF (LWF01_05025).
meso-2,6-Diaminoheptanedioate => L-Lysine. meso-2,6-Diaminoheptanedioate <=> L-Lysine + CO2 (R00451, EC 4.1.1.20). Catalysed by diaminopimelate decarboxylase: lysA (LWF01_05725), lysA (LWF01_10105).
L-Lysine <=> D-Lysine (R00460, EC 5.1.1.10). Catalysed by amino-acid racemase: LWF01_19080.
